ATM signaling
Organism: Sus scrofa. WikiPathways WP2516.
This pathway was inferred from Homo sapiens pathway WP2516.gpml (WP2516_r140850) with a 89.0% conversion rate.
Classified as: aging pathway; altered DNA repair pathway; ataxia telangiectasia; ataxia telangiectasia-mutated (ATM) signaling pathway; altered apoptotic cell death pathway

Ataxia-telangiectasia (A-T) is a highly pleiotropic, autosomal recessive disease that leads to multisystem defects and has an intricate cellular phenotype, all linked to the functional inactivation of a single gene. Extensive research on the phenotype and the recent discovery and cloning of the responsible gene point to a defect as a central biochemical locus which links several signal transduction pathways that operate under stress as well as in normal physiological conditions.

Ataxia is the first symptom in all patients and is predominantly truncal, first manifested in swaying of the head and trunk on standing and even sitting. Truncal ataxia precedes appendicular cerebellar disease. In the first years of life, certain manifestations are present such as dysarthria, muscular hypotonia, the slow initiation and performance of all voluntary movements, characteristic hypotonic facies and postures, and drooling. Dyssynergia and intention tremor of the upper extremities become a major feature after the fifth year of life. The tendon reflexes are diminished or lost, but may be normal or even hyperactive in the early stages. All these observations show a clear ataxia of cerebellar type, initially of station and gait, and later of intention. Early observations of brains from patients with A-T showed neurodegenerative changes, particularly in the Purkinje and granular cells of the cerebellum. Neuronal degeneration is also present in the brainstem, and dentate and olivary nuclei atrophy. Neuronal loss occurs in the substantial nigra and oculomotor nuclei, dorsal root ganglia, and degenerative changes are evident in spinal motor neurons, and dorsal root and sympathetic motor neurons. Moreover, multiple abnormalities in Purkinje cell development have been observed in an Atm-deficient mouse model. Misplaced Purkinje cells have been observed in both the granular and molecular cell layers. In addition, Purkinje cell dendrites tend to grow laterally instead of extending towards the surface of the cerebellum.

ATM (for Ataxia-telangiectasia mutated) has been located by restriction-fragment length polymorphism in the chromosome 11, location: 108,093,211-108,239,829. Interestingly, the site of ATM is the same or adjacent to the region occupied by CD3 (Antigen, Delta subunit), THY1 (T-Cell antigen), and NCAM (Cell Adhesion Molecule, Neural, 1) genes, all of which are members of the immunoglobulin-gene superfamily and consequently may be subject to the same defect that afflicts the T-cell receptor and immunoglobulin molecules in A-T. The ATM gene presents an open reading frame (ORF) of 9,165 kb cDNA and is constituted by 66 exons spread over 150 kb of genomic DNA which has a transcript of 12 kb. The ORF of this transcript predicts a 370-kDa protein composed of 3056 amino acids. Over 300 mutations have been found in A-T patients, distributed across the full length (150 kb of genomic DNA) of the ATM gene.

Sequence homology indicates that the atm gene product falls into a family of proteins that are related to the catalytic subunit of phosphatidylinositol 3-kinase (PI 3-kinase). This family includes TEL1, MEC1, TOR1, and TOR2 of the budding yeast Saccharomyces cerevisiae, RAD3 of the fission yeast Schizosaccharomyces pombe, and MEI-41 of Drosophila melanogaster. The mammalian family member most closely related to ATM is the ATR/FRP1 protein and, like its yeast homologs, it mediates cellular responses to unreplicated or damaged DNA. In humans the PI 3-kinase family includes the catalytic subunit of the DNA-dependent protein kinase (DNA-PKcs) and FRAP. These sequence homologies appear to reflect functional homology because many of the PI 3-kinase family members are involved in DNA repair, recombination and cell cycle control. Despite the resemblance to lipid kinases, members of this family, including ATM, possess a serine/threonine protein kinase activity, which is wortmannin sensitive.

ATM phosphoprotein is ubiquitously expressed and predominantly found in nuclei of proliferating cells, but subcellular fractionation and immunofluorescence revealed that 10-20% of the protein is present in cytoplasmic vesicles, including peroxisomes and endosomes and a prominent cytoplasmic fraction in mouse oocytes. ATM is endosome-bound in mouse neurons, suggesting molecular sorting of the protein occurs in the cytoplasm. In Purkinje cells, distribution of ATM protein is primarily in cytoplasm, and this may be related to the differentiation state of the cells. ATM mRNA is present in all human and mouse tissues. In situ hybridization shows that ATM mRNA is expressed throughout the whole mouse embryo. Furthermore, ATM has been associated with beta-adaptin in lymphoblast vesicles indicating that it may play a role in intracellular vesicle and/or protein transport mechanisms. No obvious nuclear localization signals have been detected in ATM. Neither an ectopically expressed N-terminal fragment of the protein nor a C-terminal fragment is capable of entering the nucleus.

Steps of the pathway (the order is not curated; it follows the arrows of the diagram):
1. [DNA DAMAGE] stimulates ATM
2. ATM stimulates BID
3. ATM stimulates ATM
4. ATM stimulates RAD9A
5. ATM stimulates ATF2
6. ATM stimulates CREB1
7. ATM stimulates AP3B2
8. ATM stimulates MDM2
9. ATM stimulates FANCD2
10. ATM stimulates BRCA1
11. ATM stimulates MDC1
12. ATM stimulates TP53
13. ATM stimulates CHEK2
14. ATM stimulates CHEK1
15. ATM stimulates IKBA
16. ATM stimulates ABL1
17. BID leads to [Cell cycle checkpoint activation] (dashed line)
18. ATM stimulates SMC1A
19. SMC1A is converted to [DNA repair] (dashed line)
20. RAD9A is converted to [Cell cycle checkpoint activation] (dashed line)
21. ATF2 stimulates H2AX
22. H2AX is converted to [DNA repair] (dashed line)
23. CREB1 is converted to Cell survival (dashed line)
24. AP3B2 is converted to Synaptic vesicle transport (dashed line)
25. MDM2 stimulates TP53
26. TP53 is converted to [Apoptosis] (dashed line)
27. TP53 is converted to [Senescence] (dashed line)
28. TP53 stimulates GADD45A
29. TP53 stimulates CDKN1A
30. TP53 inhibits CCNB1
31. TP53 inhibits CDK1
32. GADD45A inhibits CDK1
33. CDK1 leads to [G2/M checkpoint arrest] (dashed line)
34. CDKN1A inhibits CDK1
35. CDKN1A inhibits CCNE1:CDK2 complex
36. CCNE1:CDK2 complex leads to [G1/S checkpoint arrest] (dashed line)
37. CCNB1 stimulates CDK1
38. FANCD2 is converted to [S phase arrest] (dashed line)
39. BRCA1 is converted to [DNA repair] (dashed line)
40. MDC1 stimulates CHEK2
41. CHEK2 stimulates TP53
42. CHEK2 stimulates CDC25A
43. CHEK2 stimulates MDM4
44. CHEK2 stimulates CDC25C (GFRA3)
45. CDC25A inhibits CDK2
46. CDK2 stimulates CDK2
47. CDK2 is converted to [S phase progression] (dashed line)
48. CDC25C (GFRA3) inhibits CDK1
49. CDK1 is converted to [G2/M transition] (dashed line)
50. CHEK1 stimulates PIDD1
51. CHEK1 inhibits TLK1
52. CHEK1 stimulates CDC25C (GFRA3)
53. PIDD1 inhibits IKBKG:RIPK1 complex
54. PIDD1 stimulates IKBKG:RIPK1 complex
55. PIDD1 stimulates CRADD
56. IKBKG:RIPK1 complex leads to Cell survival (dashed line)
57. CRADD stimulates Caspase 2
58. Caspase 2 leads to [Cell death] (dashed line)
59. TLK1 is converted to [S phase progression] (dashed line)
60. IKBA is converted to [NF kappa B pathway] (dashed line)
61. ABL1 stimulates TP73
62. ABL1 stimulates MAPK9
63. ABL1 stimulates RAD51
64. TP73 is converted to [Apoptosis] (dashed line)
65. MAPK9 stimulates JUN
66. JUN is converted to Cell survival (dashed line)
67. RAD51 is converted to ([DNA repair], [Recombination]) (dashed line)
68. STRUCTURAL CHANGE OF CHROMATIN stimulates TP53BP1
69. TP53BP1 stimulates ATM
70. RAD50:MRE11:NBN complex stimulates MRE11:NBN:RAD50 complex
71. RAD50:MRE11:NBN complex stimulates ATM
72. ATM -- ATM
73. MDM4:MDM2 complex is converted to MDMX ubiquitination and degradation (dashed line)

Gene products (38): CHEK2, CDC25A, CCNB1, GADD45A, CREB1, CDKN1A, TP73, IKBKG, GFRA3, SMC1A, AP3B2, CDK1, ATM, H2AX, RAD9A, PIDD1, RAD51, TLK1, RIPK1, CCNE1, ABL1, CHEK1, BRCA1, MAPK9, FANCD2, MDM4, TP53, MDM2, CDK2, MDC1, CRADD, ATF2, BID, JUN, TP53BP1, MRE11, NBN, RAD50

Linked pathways: DNA repair; Apoptosis; G2/M transition; Cell death; Senescence; S phase arrest; NF kappa B pathway; G2/M checkpoint arrest; S phase progression; G1/S checkpoint arrest; Cell cycle checkpoint activation; DNA DAMAGE; Recombination
Diagram labels: Activation; Legend; IR radiation; MRN complex; Inactive dimer
Notes on components:
- CHEK2: "Chk2" originally
- CCNB1: "Cyclin B" originally
- CDKN1A: "p21" originally
- ABL1: "c-Abl" originally
- CHEK1: "Chk1" originally
- MAPK9: "SAPK (MAPK9)" originally
- MDM4: "MDMX (MDM4)" originally
- JUN: "c-Jun" originally
Literature for components:
- CHEK2: PMID 21034966, 19230643, 18796370, 18508566, 18075314, 16998506, 16314342
- CCNB1: PMID 22084390, 16397206, 11089869, 10582242, 8948422
- GADD45A: PMID 22150313, 18760377, 17611403, 15603758, 12214253, 12171872
- CREB1: PMID 2142119
- CDKN1A: PMID 21593588, 21722344, 9418909, 8939883, 10037143, 10362249
- TP73: PMID 21903324, 21391908, 17626635, 15254416, 11859406, 11595834
- IKBKG: PMID 21187855, 22435563
- CDC25C (GFRA3): PMID 22263797, 19364923, 19075564, 19075563, 16682204, 12963843
- SMC1A: PMID 23638217
- [Apoptosis]: PMID 7787878, 7587079, 7948950, 7672812, 7606818, 7554031, 8533012, 8533157, 10887490, 8617251
- [G2/M transition]: PMID 18368919
- CDK1: PMID 19683496, 20465793, 18497029, 17581279, 14593728, 12045216
- ATM: PMID 9735376, 9363685, 11665719, 10673629, 9108147, 8782982
- H2AX: PMID 22704343, 20493860, 19707781, 18804552, 17622968, 12963833
- RAD9A: PMID 23788429, 20305300
- PIDD1: PMID 22854598, 23238565, 22980457, 17151078, 16360037, 16360026
- RAD51: PMID 21807066, 18243065, 16398215, 15902993, 15723711, 15670890, 14599770, 10526213, 9466696
- TLK1: PMID 18940270, 12660173, 10092119
- CDK1: PMID 21535261, 2147521, 1535095, 16258277, 12726855
- IKBA: PMID 10340377, 8666399
- RIPK1: PMID 22038529, 20354226, 17301840
- CCNE1: PMID 15147722, 15082921
- ABL1: PMID 22761618, 15865930, 15686624, 10713716
- CHEK1: PMID 21034966, 20813042, 20023404, 19400965, 18424430, 15483403
- BRCA1: PMID 23802008, 23747889, 23519070, 23388117, 23200932, 22991823, 22522501
- MAPK9: PMID 15496581, 9681884
- [Cell death]: PMID 9261102, 11832478, 20158568
- FANCD2: PMID 22160080, 19686080, 21089513, 18047734, 16115458, 15136767
- [Senescence]: PMID 23425920, 23296650, 22588366, 22265392, 22073591, 19586837, 19181515
- MDM4: PMID 23303139, 23150759, 23002429, 22410433, 17251377, 16082221, 21541195
- TP53: PMID 22911014, 23717325, 23416979, 23263379
- MDM2: PMID 15254433, 15254415, 23308042, 23208375, 23150753, 20679392
- CDK2: PMID 20445224, 16258277, 12726855, 12214244, 8301538, 1653904
- MDC1: PMID 21326949, 23554604, 20224865, 16101442
- CRADD: PMID 22515271, 19582216, 19125251, 16183742, 15947787, 8985253
- [NF kappa B pathway]: PMID 22435563, 22435546, 22435545, 21196225
- Caspase 2: PMID 23808152, 22075987, 20158568, 20061149, 19890334, 19581929, 19023332, 15865942, 12655298
- ATF2: PMID 22260696, 18677098, 17935492
- [DNA repair]: PMID 22743550, 21737170, 21329706, 20004154, 7488937
- BID: PMID 12207176, 16582605
- TP53BP1: PMID 16024119
- [Cell cycle checkpoint activation]: PMID 22083606, 21963855, 20515729, 20006736, 16903208
- [DNA DAMAGE]: PMID 23721719, 23239948, 23070009, 22844074
References:
- Yuan J et al. (2010) Focus on histone variant H2AX: to be or not to be. FEBS Lett. PMID 20493860
- Matsushita N et al. (2009) [Fanconi anemia and DNA-damage response network]. Tanpakushitsu Kakusan Koso. PMID 21089513
- Greer Card DA et al. (2010) Rad9A is required for G2 decatenation checkpoint and to prevent endoreduplication in response to topoisomerase II inhibition. J Biol Chem. PMID 20305300
- Savitsky K et al. (1997) Ataxia-telangiectasia: structural diversity of untranslated sequences suggests complex post-transcriptional regulation of ATM gene expression. Nucleic Acids Res. PMID 9108147
- Shaul Y et al. (2005) Role of c-Abl in the DNA damage stress response. Cell Res. PMID 15686624
- Wolf F et al. (2007) '... The end of the beginning': cdk1 thresholds and exit from mitosis. Cell Cycle. PMID 17581279
- Rotman G et al. (1998) ATM: from gene to function. Hum Mol Genet. PMID 9735376
- Zgheib O et al. (2005) ATM signaling and 53BP1. Radiother Oncol. PMID 16024119
- Meuth M (2010) Chk1 suppressed cell death. Cell Div. PMID 20813042
- Gozdecka M et al. (2012) The roles of ATF2 (activating transcription factor 2) in tumorigenesis. Biochem Soc Trans. PMID 22260696
- Sahin E et al. (2012) Axis of ageing: telomeres, p53 and mitochondria. Nat Rev Mol Cell Biol. PMID 22588366
- Yang XH et al. (2006) Checkpoint and coordinated cellular responses to DNA damage. Results Probl Cell Differ. PMID 16903208
- Williams GJ et al. (2010) Mre11-Rad50-Nbs1 conformations and the control of sensing, signaling, and effector responses at DNA double-strand breaks. DNA Repair (Amst). PMID 21035407
- Stiewe T et al. (2001) p73 in apoptosis. Apoptosis. PMID 11595834
- Zhivotovsky B et al. (2005) Caspase-2 function in response to DNA damage. Biochem Biophys Res Commun. PMID 15865942
- Rotman G et al. (1997) Ataxia-telangiectasia: is ATM a sensor of oxidative damage and stress? Bioessays. PMID 9363685
- Shiloh Y et al. (2001) ATM: genome stability, neuronal development, and cancer cross paths. Adv Cancer Res. PMID 11665719
- Lenos K et al. (2011) Functions of MDMX in the modulation of the p53-response. J Biomed Biotechnol. PMID 21541195
- Castro E et al. (2012) The role of BRCA1 and BRCA2 in prostate cancer. Asian J Androl. PMID 22522501
- Jang TH et al. (2009) Purification, crystallization and preliminary x-ray crystallographic studies of RAIDD Death-Domain (DD). Int J Mol Sci. PMID 19582216
- Brooks CL et al. (2004) Dynamics in the p53-Mdm2 ubiquitination pathway. Cell Cycle. PMID 15254415
- Rufini A et al. (2013) Senescence and aging: the critical roles of p53. Oncogene. PMID 23416979
- Sunavala-Dossabhoy G et al. (2009) Tousled homolog, TLK1, binds and phosphorylates Rad9; TLK1 acts as a molecular chaperone in DNA repair. DNA Repair (Amst). PMID 18940270
- Shinohara A et al. (1999) Rad51/RecA protein families and the associated proteins in eukaryotes. Mutat Res. PMID 10526213
- Wu ZH et al. (2005) PIDD: a switch hitter. Cell. PMID 16360026
- Li H et al. (1997) Activation of caspase-2 in apoptosis. J Biol Chem. PMID 9261102
- Vandenabeele P et al. (2010) The role of the kinases RIP1 and RIP3 in TNF-induced necrosis. Sci Signal. PMID 20354226
- Nagathihalli NS et al. (2011) RAD51 as a potential biomarker and therapeutic target for pancreatic cancer. Biochim Biophys Acta. PMID 21807066
- Hale AJ et al. (1996) Apoptosis: molecular regulation of cell death. Eur J Biochem. PMID 8617251
- Yang C et al. (2009) RAIDD expression is impaired in multidrug resistant osteosarcoma cell lines. Cancer Chemother Pharmacol. PMID 19125251
- Lamarche BJ et al. (2010) The MRN complex in double-strand break repair and telomere maintenance. FEBS Lett. PMID 20655309
- Lindqvist A et al. (2009) The decision to enter mitosis: feedback and redundancy in the mitotic entry network. J Cell Biol. PMID 19364923
- Chen Y et al. (2008) The multiple checkpoint functions of CHK1 and CHK2 in maintenance of genome stability. Front Biosci. PMID 18508566
- Moldovan GL et al. (2009) How the fanconi anemia pathway guards the genome. Annu Rev Genet. PMID 19686080
- Pichierri P et al. (2004) Fanconi anemia proteins and the s phase checkpoint. Cell Cycle. PMID 15136767
- Shalom S et al. (1999) Tlk, a novel evolutionarily conserved murine serine threonine kinase, encodes multiple testis transcripts. Mol Reprod Dev. PMID 10092119
- Nishina H et al. (2004) Physiological roles of SAPK/JNK signaling pathway. J Biochem. PMID 15496581
- Blandino G et al. (2004) p73 and p63: why do we still need them? Cell Cycle. PMID 15254416
- Thacker J (2005) The RAD51 gene family, genetic instability and cancer. Cancer Lett. PMID 15723711
- Kronja I et al. (2011) Translational regulation of the cell cycle: when, where, how and why? Philos Trans R Soc Lond B Biol Sci. PMID 22084390
- Hu W et al. (2012) The Regulation of Multiple p53 Stress Responses is Mediated through MDM2. Genes Cancer. PMID 23150753
- Oluwagbemiga LA et al. (2012) Seventeen years after BRCA1: what is the BRCA mutation status of the breast cancer patients in Africa? - a systematic review. Springerplus. PMID 23519070
- Maas AM et al. (2013) Targeting p73 in cancer. Cancer Lett. PMID 21903324
- Qian Y et al. (2013) Senescence regulation by the p53 protein family. Methods Mol Biol. PMID 23296650
- Chen W et al. (2011) NF-kappaB in lung cancer, a carcinogenesis mediator and a prevention and therapy target. Front Biosci. PMID 21196225
- Rosen EM (2013) BRCA1 in the DNA damage response and at telomeres. Front Genet. PMID 23802008
- Jacquemont C et al. (2007) The Fanconi anemia pathway and ubiquitin. BMC Biochem. PMID 18047734
- Marinoglou K (2012) The role of the DNA damage response kinase ataxia telangiectasia mutated in neuroprotection. Yale J Biol Med. PMID 23239948
- McCool KW et al. (2012) DNA damage-dependent NF-kB activation: NEMO turns nuclear signaling inside out. Immunol Rev. PMID 22435563
- Gross A (2006) BID as a double agent in cell life and death. Cell Cycle. PMID 16582605
- Porter LA et al. (2003) Cyclin B1 and CDK1: nuclear localization and upstream regulators. Prog Cell Cycle Res. PMID 14593728
- Hinchcliffe EH et al. (2002) Two for two: Cdk2 and its role in centrosome doubling. Oncogene. PMID 12214244
- Ghosh G et al. (2012) NF-kB regulation: lessons from structures. Immunol Rev. PMID 22435546
- Evan GI et al. (2009) Cellular senescence: hot or what? Curr Opin Genet Dev. PMID 19181515
- Goodarzi AA et al. (2013) The repair and signaling responses to DNA double-strand breaks. Adv Genet. PMID 23721719
- Paull TT (2010) Making the best of the loose ends: Mre11/Rad50 complexes and Sae2 promote DNA double-strand break resection. DNA Repair (Amst). PMID 21050828
- Enders GH (2008) Expanded roles for Chk1 in genome maintenance. J Biol Chem. PMID 18424430
- Nowsheen S et al. (2012) The intersection between DNA damage response and cell death pathways. Exp Oncol. PMID 23070009
- Arthur LM et al. (2011) The role of p21 in regulating mammalian regeneration. Stem Cell Res Ther. PMID 21722344
- Pinder JB et al. (2013) Reading, writing, and repair: the role of ubiquitin and the ubiquitin-like proteins in DNA damage signaling and repair. Front Genet. PMID 23554604
- Lavin MF (2007) ATM and the Mre11 complex combine to recognize and signal DNA double-strand breaks. Oncogene. PMID 18066087
- Tanaka T et al. (2007) Cytometry of ATM activation and histone H2AX phosphorylation to estimate extent of DNA damage induced by exogenous agents. Cytometry A. PMID 17622968
- Pei D et al. (2012) Regulation of p53: a collaboration between Mdm2 and Mdmx. Oncotarget. PMID 22410433
- Draetta G (1990) Cell cycle control in eukaryotes: molecular mechanisms of cdc2 activation. Trends Biochem Sci. PMID 2147521
- Firsanov DV et al. (2011) H2AX phosphorylation at the sites of DNA double-strand breaks in cultivated mammalian cells and tissues. Clin Epigenetics. PMID 22704343
- Marignol L et al. (2007) Radiation to control transgene expression in tumors. Cancer Biol Ther. PMID 17611403
- Stiewe T et al. (2002) Role of p73 in malignancy: tumor suppressor or oncogene? Cell Death Differ. PMID 11859406
- Janssens S et al. (2005) PIDD mediates NF-kappaB activation in response to DNA damage. Cell. PMID 16360037
- Neely KE et al. (2003) Cdc25A regulation: to destroy or not to destroy--is that the only question? Cell Cycle. PMID 12963843
- Reinhardt HC et al. (2009) Kinases that control the cell cycle in response to DNA damage: Chk1, Chk2, and MK2. Curr Opin Cell Biol. PMID 19230643
- Marine JC et al. (2004) Mdmx and Mdm2: brothers in arms? Cell Cycle. PMID 15254433
- Merry C et al. (2010) Targeting the checkpoint kinase Chk1 in cancer therapy. Cell Cycle. PMID 20023404
- Cornils H et al. (2011) Downstream of human NDR kinases: impacting on c-myc and p21 protein stability to control cell cycle progression. Cell Cycle. PMID 21593588
- Srivastava N et al. (2009) Role of H2AX in DNA damage response and human cancers. Mutat Res. PMID 18804552
- Lehman JA et al. (2012) Integration of DNA damage and repair with murine double-minute 2 (mdm2) in tumorigenesis. Int J Mol Sci. PMID 23208375
- Henning W et al. (2003) Homologous recombination and cell cycle checkpoints: Rad51 in tumour progression and therapy resistance. Toxicology. PMID 14599770
- Moroy T et al. (2004) Cyclin E. Int J Biochem Cell Biol. PMID 15147722
- Thomasova D et al. (2012) p53-independent roles of MDM2 in NF-kB signaling: implications for cancer therapy, wound healing, and autoimmune diseases. Neoplasia. PMID 23308042
- Ando K et al. (2012) PIDD death-domain phosphorylation by ATM controls prodeath versus prosurvival PIDDosome signaling. Mol Cell. PMID 22854598
- Castellino RC et al. (2007) Overexpressed TP73 induces apoptosis in medulloblastoma. BMC Cancer. PMID 17626635
- Meulmeester E et al. (2005) ATM-mediated phosphorylations inhibit Mdmx/Mdm2 stabilization by HAUSP in favor of p53 activation. Cell Cycle. PMID 16082221
- Reinhardt HC et al. (2012) The p53 network: cellular and systemic DNA damage responses in aging and cancer. Trends Genet. PMID 22265392
- Hydbring P et al. (2010) Cdk2: a key regulator of the senescence control function of Myc. Aging (Albany NY). PMID 20445224
- McCoy F et al. (2012) Janus-faced PIDD: a sensor for DNA damage-induced cell death or survival? Mol Cell. PMID 22980457
- Tsai LH et al. (1991) Isolation of the human cdk2 gene that encodes the cyclin A- and adenovirus E1A-associated p33 kinase. Nature. PMID 1653904
- Tanaka T (2011) [Mechanisms of cellular senescence by tumor suppressor p53]. Nihon Rinsho. PMID 22073591
- Bisso A et al. (2011) p73 as a pharmaceutical target for cancer therapy. Curr Pharm Des. PMID 21391908
- Aressy B et al. (2008) Cell cycle control by the CDC25 phosphatases. Anticancer Agents Med Chem. PMID 19075563
- Shen T et al. (2012) The role of Cdc25A in the regulation of cell proliferation and apoptosis. Anticancer Agents Med Chem. PMID 22263797
- Zhang XF et al. (2009) [Aging or tumor: the crosstalk between telomerase and p53]. Yi Chuan. PMID 19586837
- Mladenov E et al. (2011) Induction and repair of DNA double strand breaks: the increasing spectrum of non-homologous end joining pathways. Mutat Res. PMID 21329706
- Sutherland RL et al. (2004) Cyclins and breast cancer. J Mammary Gland Biol Neoplasia. PMID 15082921
- Coster G et al. (2010) The cellular response to DNA damage: a focus on MDC1 and its interacting proteins. Nucleus. PMID 21326949
- Iijima K et al. (2008) Dancing on damaged chromatin: functions of ATM and the RAD50/MRE11/NBS1 complex in cellular responses to DNA damage. J Radiat Res. PMID 18772547
- Taylor AK et al. (1990) Assignment of the human gene for CREB1 to chromosome 2q32.3-q34. Genomics. PMID 2142119
- Bock FJ et al. (2013) Loss of PIDD limits NF-kB activation and cytokine production but not cell survival or transformation after DNA damage. Cell Death Differ. PMID 23238565
- Klein HL (2008) The consequences of Rad51 overexpression for normal and tumor cells. DNA Repair (Amst). PMID 18243065
- Nevanlinna H et al. (2006) The CHEK2 gene and inherited breast cancer susceptibility. Oncogene. PMID 16998506
- Karlsson-Rosenthal C et al. (2006) Cdc25: mechanisms of checkpoint inhibition and recovery. Trends Cell Biol. PMID 16682204
- McCubrey J et al. (2012) Recent discoveries in the cycling, growing and aging of the p53 field. Aging (Albany NY). PMID 23425920
- Yasuda H et al. (1993) [The characterization of human cdc2 kinase and CDK2]. Yakugaku Zasshi. PMID 8301538
- Liu VF et al. (1995) Cell cycle checkpoints and repair of ionizing radiation damage. Stem Cells. PMID 7488937
- Smits VA et al. (2010) Mechanisms of ATR-mediated checkpoint signalling. Front Biosci. PMID 20515729
- Filippini1 SE et al. (2013) Breast cancer genes: beyond BRCA1 and BRCA2. Front Biosci. PMID 23747889
- Warmerdam DO et al. (2010) Dealing with DNA damage: relationships between checkpoint and repair pathways. Mutat Res. PMID 20006736
- Hershko A (1999) Mechanisms and regulation of the degradation of cyclin B. Philos Trans R Soc Lond B Biol Sci. PMID 10582242
- Kawabata M et al. (2005) Role of recA/RAD51 family proteins in mammals. Acta Med Okayama. PMID 15902993
- Heideker J et al. (2007) Phosphatases, DNA damage checkpoints and checkpoint deactivation. Cell Cycle. PMID 18075314
- Tchou WW et al. (1996) Novel form of p21(WAF1/CIP1/SDI1) protein in phorbol ester-induced G2/M arrest. J Biol Chem. PMID 8939883
- Vasileva A et al. (2013) The DNA damage checkpoint protein RAD9A is essential for male meiosis in the mouse. J Cell Sci. PMID 23788429
- Troy CM et al. (2003) Caspase-2 redux. Cell Death Differ. PMID 12655298
- Ito CY et al. (1995) Structure and evolution of the human IKBA gene. Genomics. PMID 8666399
- Johnson N et al. (2009) Cdk1 participates in BRCA1-dependent S phase checkpoint control in response to DNA damage. Mol Cell. PMID 19683496
- Pines J (1995) Cyclins and cyclin-dependent kinases: a biochemical view. Biochem J. PMID 8948422
- Cabannes E et al. (1999) Mutations in the IkBa gene in Hodgkin's disease suggest a tumour suppressor role for IkappaBalpha. Oncogene. PMID 10340377
- Fernandez-Vidal A et al. (2008) CDC25A: a rebel within the CDC25 phosphatases family? Anticancer Agents Med Chem. PMID 19075564
- Bouchier-Hayes L (2010) The role of caspase-2 in stress-induced apoptosis. J Cell Mol Med. PMID 20158568
- Oren M (1994) Relationship of p53 to the control of apoptotic cell death. Semin Cancer Biol. PMID 7948950
- Vispe S et al. (1997) Mammalian Rad51 protein: a RecA homologue with pleiotropic functions. Biochimie. PMID 9466696
- Smith J et al. (2010) The ATM-Chk2 and ATR-Chk1 pathways in DNA damage signaling and cancer. Adv Cancer Res. PMID 21034966
- Lee JM et al. (1995) Apoptosis, cancer and the p53 tumour suppressor gene. Cancer Metastasis Rev. PMID 7554031
- Fernandez-Capetillo O et al. (2003) Focusing on foci: H2AX and the recruitment of DNA-damage response factors. Cell Cycle. PMID 12963833
- Wang Q et al. (2006) RAIDD is required for apoptosis of PC12 cells and sympathetic neurons induced by trophic factor withdrawal. Cell Death Differ. PMID 15947787
- Duan H et al. (1997) RAIDD is a new 'death' adaptor molecule. Nature. PMID 8985253
- Maugeri-Sacca  M et al. (2012) DNA damage repair pathways in cancer stem cells. Mol Cancer Ther. PMID 22844074
- Chiarugi V et al. (1994) Apoptosis and the cell cycle. Cell Mol Biol Res. PMID 7787878
- Enoch T et al. (1995) Cellular responses to DNA damage: cell-cycle checkpoints, apoptosis and the roles of p53 and ATM. Trends Biochem Sci. PMID 8533157
- Hollander MC et al. (2002) Genomic instability, centrosome amplification, cell cycle checkpoints and Gadd45a. Oncogene. PMID 12214253
- Bouchier-Hayes L et al. (2012) Caspase-2: the orphan caspase. Cell Death Differ. PMID 22075987
- Czornak K et al. (2008) Mystery of DNA repair: the role of the MRN complex and ATM kinase in DNA damage repair. J Appl Genet. PMID 19029686
- Gonfloni S et al. (2012) Oxidative Stress, DNA Damage, and c-Abl Signaling: At the Crossroad in Neurodegenerative Diseases? Int J Cell Biol. PMID 22761618
- Verheij M et al. (1998) The role of the stress-activated protein kinase (SAPK/JNK) signaling pathway in radiation-induced apoptosis. Radiother Oncol. PMID 9681884
- Ma Z et al. (2013) Knocking down SMC1A inhibits growth and leads to G2/M arrest in human glioma cells. Int J Clin Exp Pathol. PMID 23638217
- Vakifahmetoglu-Norberg H et al. (2010) The unpredictable caspase-2: what can it do? Trends Cell Biol. PMID 20061149
- Enserink JM et al. (2010) An overview of Cdk1-controlled targets and processes. Cell Div. PMID 20465793
- Francis D (2008) The G2/M transition in eukaryotes. SEB Exp Biol Ser. PMID 18368919
- Ito M (2000) Factors controlling cyclin B expression. Plant Mol Biol. PMID 11089869
- Wade M et al. (2013) MDM2, MDMX and p53 in oncogenesis and cancer therapy. Nat Rev Cancer. PMID 23303139
- Gerlitz G (2010) HMGNs, DNA repair and cancer. Biochim Biophys Acta. PMID 20004154
- Zhang J et al. (2011) RIP1-mediated regulation of lymphocyte survival and death responses. Immunol Res. PMID 22038529
- Krumschnabel G et al. (2009) The enigma of caspase-2: the laymen's view. Cell Death Differ. PMID 19023332
- Niida H et al. (2006) DNA damage checkpoints in mammals. Mutagenesis. PMID 16314342
- Krumschnabel G et al. (2009) Caspase-2: killer, savior and safeguard--emerging versatile roles for an ill-defined caspase. Oncogene. PMID 19581929
- Hildesheim J et al. (2002) Gadd45a: an elusive yet attractive candidate gene in pancreatic cancer. Clin Cancer Res. PMID 12171872
- Ribe EM et al. (2012) Neuronal caspase 2 activity and function requires RAIDD, but not PIDD. Biochem J. PMID 22515271
- Thompson LH (2012) Recognition, signaling, and repair of DNA double-strand breaks produced by ionizing radiation in mammalian cells: the molecular choreography. Mutat Res. PMID 22743550
- Pommier Y et al. (2005) Targeting chk2 kinase: molecular interaction maps and therapeutic rationale. Curr Pharm Des. PMID 16101442
- Levav-Cohen Y et al. (2005) C-Abl as a modulator of p53. Biochem Biophys Res Commun. PMID 15865930
- Jungmichel S et al. (2010) MDC1: The art of keeping things in focus. Chromosoma. PMID 20224865
- Kaldis P et al. (2005) Cell cycle sibling rivalry: Cdc2 vs. Cdk2. Cell Cycle. PMID 16258277
- Leonard CJ et al. (1995) The role of p53 in cell-cycle control and apoptosis: implications for cancer. Important Adv Oncol. PMID 7672812
- Lam MH et al. (2004) Chk1 versus Cdc25: chking one's levels of cellular proliferation. Cell Cycle. PMID 15483403
- Manfredi JJ (2010) The Mdm2-p53 relationship evolves: Mdm2 swings both ways as an oncogene and a tumor suppressor. Genes Dev. PMID 20679392
- Dickey JS et al. (2009) H2AX: functional roles and potential applications. Chromosoma. PMID 19707781
- Esposti MD (2002) The roles of Bid. Apoptosis. PMID 12207176
- Egloff AM et al. (2006) Cyclin B1 and other cyclins as tumor antigens in immunosurveillance and immunotherapy of cancer. Cancer Res. PMID 16397206
- Canman CE et al. (1994) DNA damage responses: p53 induction, cell cycle perturbations, and apoptosis. Cold Spring Harb Symp Quant Biol. PMID 7587079
- Berube C et al. (2005) Apoptosis caused by p53-induced protein with death domain (PIDD) depends on the death adapter protein RAIDD. Proc Natl Acad Sci U S A. PMID 16183742
- Groth A et al. (2003) Human Tousled like kinases are targeted by an ATM- and Chk1-dependent DNA damage checkpoint. EMBO J. PMID 12660173
- Zhan Q (2005) Gadd45a, a p53- and BRCA1-regulated stress protein, in cellular response to DNA damage. Mutat Res. PMID 15603758
- Papadopoulo D et al. (2005) [Fanconi anemia: genes and function(s) revisited]. Med Sci (Paris). PMID 16115458
- Zhang J (2013) The role of BRCA1 in homologous recombination repair in response to replication stress: significance in tumorigenesis and cancer therapy. Cell Biosci. PMID 23388117
- Kuroda S et al. (2012) Ataxia-telangiectasia mutated and the Mre11-Rad50-NBS1 complex: promising targets for radiosensitization. Acta Med Okayama. PMID 22525466
- Shadfan M et al. (2012) MDM2 and MDMX: Alone and together in regulation of p53. Transl Cancer Res. PMID 23002429
- Miyamoto S (2011) Nuclear initiated NF-kB signaling: NEMO and ATM take center stage. Cell Res. PMID 21187855
- Gilmore TD et al. (2012) NF-kB: where did it come from and why? Immunol Rev. PMID 22435545
- Doree M et al. (2002) From Cdc2 to Cdk1: when did the cell cycle kinase join its cyclin partner? J Cell Sci. PMID 12045216
- Medema RH et al. (2012) Checkpoint control and cancer. Oncogene. PMID 21963855
- Hasselbach L et al. (2005) Characterisation of the promoter region of the human DNA-repair gene Rad51. Eur J Gynaecol Oncol. PMID 16398215
- Shaul Y (2000) c-Abl: activation and nuclear targets. Cell Death Differ. PMID 10713716
- Hinds PW (2003) Cdk2 dethroned as master of S phase entry. Cancer Cell. PMID 12726855
- Shahbazi J et al. (2013) Tumor Protein 53-Induced Nuclear Protein 1 Enhances p53 Function and Represses Tumorigenesis. Front Genet. PMID 23717325
- Yasuda H (1992) [Regulation of cell cycle by cdc2 kinase in mammalian cells]. Seikagaku. PMID 1535095
- Williams RS et al. (2007) Mre11-Rad50-Nbs1 is a keystone complex connecting DNA repair machinery, double-strand break signaling, and the chromatin template. Biochem Cell Biol. PMID 17713585
- Bay JO et al. (2000) [Role of the ATM gene in genetic predisposition to cancer]. Bull Cancer. PMID 10673629
- Barnes DM et al. (1996) P53, apoptosis, and breast cancer. J Mammary Gland Biol Neoplasia. PMID 10887490
- Sedukhina A et al. (2012) [BRCA1 and DNA damage response]. Seikagaku. PMID 22991823
- Fang L et al. (1999) p21Waf1/Cip1/Sdi1 induces permanent growth arrest with markers of replicative senescence in human tumor cells lacking functional p53. Oncogene. PMID 10362249
- Caestecker KW et al. (2013) The role of BRCA1 in DNA double-strand repair: past and present. Exp Cell Res. PMID 23200932
- Kumar S (2009) Caspase 2 in apoptosis, the DNA damage response and tumour suppression: enigma no more? Nat Rev Cancer. PMID 19890334
- Guo Y et al. (2002) Caspase-2 induces apoptosis by releasing proapoptotic proteins from mitochondria. J Biol Chem. PMID 11832478
- Bhoumik A et al. (2007) ATF2 on the double - activating transcription factor and DNA damage response protein. Pigment Cell Res. PMID 17935492
- Muller PA et al. (2013) p53 mutations in cancer. Nat Cell Biol. PMID 23263379
- (2013) [Caspase-2: what do we know today?]. Mol Biol (Mosk). PMID 23808152
- Festjens N et al. (2007) RIP1, a kinase on the crossroads of a cell's decision to live or die. Cell Death Differ. PMID 17301840
- Barboule N et al. (1999) Involvement of p21 in the PKC-induced regulation of the G2/M cell cycle transition. FEBS Lett. PMID 10037143
- Bhoumik A et al. (2008) ATF2: a transcription factor that elicits oncogenic or tumor suppressor activities. Cell Cycle. PMID 18677098
- Gotz C et al. (1996) p53: DNA damage, DNA repair, and apoptosis. Rev Physiol Biochem Pharmacol. PMID 8533012
- Heintz N (1996) Ataxia telangiectasia: cell signaling, cell death and the cell cycle. Curr Opin Neurol. PMID 8782982
- Tapia-Alveal C et al. (2009) Regulation of chk1. Cell Div. PMID 19400965
- Soulier J (2011) Fanconi anemia. Hematology Am Soc Hematol Educ Program. PMID 22160080
- Kastan MB et al. (1995) P53, cell cycle control and apoptosis: implications for cancer. Cancer Metastasis Rev. PMID 7606818
- Biderman L et al. (2012) Mdm2 and MdmX as Regulators of Gene Expression. Genes Cancer. PMID 23150759
- Hu X et al. (2011) Cdc2: a monopotent or pluripotent CDK? Cell Prolif. PMID 21535261
- Stracker TH et al. (2011) The MRE11 complex: starting from the ends. Nat Rev Mol Cell Biol. PMID 21252998
- Niculescu AB 3rd et al. (1998) Effects of p21(Cip1/Waf1) at both the G1/S and the G2/M cell cycle transitions: pRb is a critical determinant in blocking DNA replication and in preventing endoreduplication. Mol Cell Biol. PMID 9418909
- Liebermann DA et al. (2011) Gadd45 stress sensors in malignancy and leukemia. Crit Rev Oncog. PMID 22150313
- Marine JC et al. (2007) MDMX: from bench to bedside. J Cell Sci. PMID 17251377
- Finn K et al. (2012) Eukaryotic DNA damage checkpoint activation in response to double-strand breaks. Cell Mol Life Sci. PMID 22083606
- Richardson C (2005) RAD51, genomic stability, and tumorigenesis. Cancer Lett. PMID 15670890
- Jeggo PA et al. (2011) The role of homologous recombination in radiation-induced double-strand break repair. Radiother Oncol. PMID 21737170
- Costanzo V (2011) Brca2, Rad51 and Mre11: performing balancing acts on replication forks. DNA Repair (Amst). PMID 21900052
- Mirzayans R et al. (2012) New insights into p53 signaling and cancer cell response to DNA damage: implications for cancer therapy. J Biomed Biotechnol. PMID 22911014
- Rosemary Siafakas A et al. (2009) Growth arrest and DNA damage-45 alpha (GADD45alpha). Int J Biochem Cell Biol. PMID 18760377
- Salaun P et al. (2008) Cdk1, Plks, Auroras, and Neks: the mitotic bodyguards. Adv Exp Med Biol. PMID 18497029
- Wu D et al. (2007) PIDD: database for Protein Inter-atomic Distance Distributions. Nucleic Acids Res. PMID 17151078
- Perona R et al. (2008) Role of CHK2 in cancer development. Clin Transl Oncol. PMID 18796370